Organism: Lotus japonicus
Source: MapMan bin assignment (PLAZA 5.0)

Genes assigned to this bin (2):
- Lj5g0010814
- Lj6g0007088

MapMan bin: RNA processing > RNA modification > mRNA methylation > N6-methyladenosine demethylation > demethylase (ALKBH9)
Identifier: 16.5.8.3.1
Parent bin: RNA processing > RNA modification > mRNA methylation > N6-methyladenosine demethylation
